Exchange/demand reaction in Microvirga massiliensis JC119
Subsystem of AGORA2 Microvirga massiliensis JC119, a genome-scale metabolic model of Microvirga massiliensis JC119, version 2.01. It holds 131 reactions and 113 genes.
Reactions are grouped by the subsystem they have in other AGORA2 strains.

- ATP + H2O → ADP + H+ + phosphate in the cytoplasm. Demand for ATP, Cytosolic, no gene assigned. MetaNetX MNXR892.
- → DNA replication in the cytoplasm. DNA replication, encoded by BN1233_RS09595 and BN1233_RS11655 and BN1233_RS13045 and BN1233_RS06665 and (BN1233_RS09555 or BN1233_RS27310) and unknown genes and BN1233_RS01355 and BN1233_RS09735 and BN1233_RS08700 and unknown gene and BN1233_RS09600 and BN1233_RS08755 and BN1233_RS13035 and BN1233_RS25910 and unknown gene and (BN1233_RS02700 or BN1233_RS37320) and BN1233_RS10040 and (BN1233_RS13050 or BN1233_RS10825) and BN1233_RS05045 and BN1233_RS09740 and (BN1233_RS46045 or BN1233_RS09825 or BN1233_RS28875) and BN1233_RS09845.
- → Protein biosynthesis in the cytoplasm. Protein biosynthesis, encoded by BN1233_RS19965 and BN1233_RS20130 and BN1233_RS31965 and BN1233_RS20060 and BN1233_RS20030 and BN1233_RS20075 and BN1233_RS20035 and BN1233_RS09720 and BN1233_RS20005 and BN1233_RS20100 and BN1233_RS00905 and BN1233_RS20080 and BN1233_RS09640 and (BN1233_RS06130 or BN1233_RS34845) and BN1233_RS01365 and BN1233_RS09680 and BN1233_RS10035 and (BN1233_RS19670 or BN1233_RS22860) and BN1233_RS31960 and BN1233_RS25475 and BN1233_RS26115 and BN1233_RS16640 and BN1233_RS20090 and BN1233_RS19160 and BN1233_RS04820 and BN1233_RS20115 and BN1233_RS20135 and BN1233_RS05140 and BN1233_RS14480 and BN1233_RS02825 and BN1233_RS06420 and BN1233_RS20000 and BN1233_RS01190 and BN1233_RS35380 and BN1233_RS20050 and unknown gene and BN1233_RS06190 and (BN1233_RS25520 or BN1233_RS18630) and BN1233_RS20070 and BN1233_RS04815 and BN1233_RS20015 and BN1233_RS26110 and unknown gene and BN1233_RS01905 and BN1233_RS20045 and BN1233_RS09275 and BN1233_RS20065 and BN1233_RS04805 and BN1233_RS09370 and BN1233_RS20040 and BN1233_RS13055 and BN1233_RS20055 and (BN1233_RS09645 or BN1233_RS16130 or BN1233_RS41200 or BN1233_RS23965) and BN1233_RS20110 and BN1233_RS19980 and BN1233_RS11695 and BN1233_RS05960 and BN1233_RS19085 and BN1233_RS09660 and BN1233_RS05085 and BN1233_RS19975 and BN1233_RS01920 and BN1233_RS19750 and BN1233_RS20095 and unknown gene and BN1233_RS20025 and BN1233_RS20140 and BN1233_RS11690 and BN1233_RS20285 and BN1233_RS11705 and BN1233_RS04810 and BN1233_RS35320 and BN1233_RS20020 and BN1233_RS20085 and BN1233_RS19755 and BN1233_RS20010 and BN1233_RS09765.
- → RNA transcription in the cytoplasm. RNA transcription, encoded by BN1233_RS11670 and BN1233_RS05135 and BN1233_RS06670 and BN1233_RS20125 and unknown gene and BN1233_RS19970 and BN1233_RS01160 and BN1233_RS01915 and unknown genes and BN1233_RS24985 and BN1233_RS20120.
Boundary reactions, cytoplasm, leaves the system: 4-Hydroxy-benzyl alcohol; 5-deoxyribose.
Boundary reactions, extracellular, both ways: meso-2,6-Diaminoheptanedioate; 2-Hydroxyphenylacetate; (3,4-dihydroxyphenyl)acetate; 3-Hydroxyphenylacetate; 4-hydroxybenzoate; L-cysteate(1-); Acetate; Adenosylcobalamin; L-alanyl-L-aspartate; L-alanyl-L-glutamine; L-alanyl-L-glutamate; L-alanylglycine; L-alanyl-L-histidine; L-alanyl-L-leucine; L-alanyl-L-threonine; D-Arabinose; L-arabinose; L-arginine; Arsenobetaine; L-aspartate; (R)-3-hydroxybutyrate; Biotin; butanesulfonate; benzoate; Benzamide; calcium(2+); Cob(I)alamin; Cob(II)alamin; Cadmium; L-cysteinylglycine; Choline; Citrate; Chloride; Carbon dioxide; Co2+; crotonobetaine; Cu2+; laurate; Deoxyguanosine; 2-deoxy-D-ribose; ethanesulfonate; Fe2+; Fe3+; Ferrichrome; Folate; Formate; Fumarate; gamma-butyrobetaine; D-glucose; L-glutamine; L-glutamate; Glycyl-L-asparagine; Glycyl-L-aspartate; glycine betaine; Glycerol 3-phosphate; Gly-Cys; Glycyl-L-glutamine; Glycyl-L-glutamate; Glycylleucine; Glycyl-L-methionine; Glycylphenylalanine; Glycylproline; Glycyl-L-tyrosine; proton; Water; Hexadecanoate (n-C16:0); hexanesulfonate; Hg2+; L-histidine; L-isoleucine; Isethionic acid; potassium; D-lactate; L-lactate; L-leucine; L-lysine; L-malate; Maltose; Maltohexaose; maltotriose; D-Methionine; L-methionine; L-methionyl-L-alanine; L-methionine-R-sulfoxide; L-Methionine Sulfoxide; magnesium; Mn2+; 3-(n-Morpholino)Propanesulfonic Acid; Menaquinone 7; methanesulfonate; Sodium; Ammonium; Nitrate; O2; octadecanoate (n-C18:0); Ornithine; oxalate(2-); Lead; L-phenylalanine; Protoheme; hydrogenphosphate; (R)-Pantothenate; Diphosphate; Phenylpropanoate; L-proline; Putrescine; D-ribose; Riboflavin; L-serine; sulfate; Spermidine; Succinate; sulfoacetate; Taurine; Thiamin; L-tryptophan; thiosulfate(2-); tetradecanoate (n-C14:0); L-tyrosine; uracil; L-valine; aldehydo-D-xylose; Zinc.
Boundary reactions, cytoplasm, both ways: Produced biomass; Peptidoglycan polymer (n-1 subunits).

Genes: BN1233_RS09595, BN1233_RS11655, BN1233_RS13045, BN1233_RS06665, BN1233_RS09555, BN1233_RS27310, BN1233_RS01355, BN1233_RS09735, BN1233_RS08700, BN1233_RS09600, BN1233_RS08755, BN1233_RS13035, BN1233_RS25910, BN1233_RS02700, BN1233_RS37320, BN1233_RS10040, BN1233_RS13050, BN1233_RS10825, BN1233_RS05045, BN1233_RS09740, BN1233_RS46045, BN1233_RS09825, BN1233_RS28875, BN1233_RS09845, BN1233_RS19965, BN1233_RS20130, BN1233_RS31965, BN1233_RS20060, BN1233_RS20030, BN1233_RS20075, BN1233_RS20035, BN1233_RS09720, BN1233_RS20005, BN1233_RS20100, BN1233_RS00905, BN1233_RS20080, BN1233_RS09640, BN1233_RS06130, BN1233_RS34845, BN1233_RS01365, BN1233_RS09680, BN1233_RS10035, BN1233_RS19670, BN1233_RS22860, BN1233_RS31960, BN1233_RS25475, BN1233_RS26115, BN1233_RS16640, BN1233_RS20090, BN1233_RS19160, BN1233_RS04820, BN1233_RS20115, BN1233_RS20135, BN1233_RS05140, BN1233_RS14480, BN1233_RS02825, BN1233_RS06420, BN1233_RS20000, BN1233_RS01190, BN1233_RS35380, BN1233_RS20050, BN1233_RS06190, BN1233_RS25520, BN1233_RS18630, BN1233_RS20070, BN1233_RS04815, BN1233_RS20015, BN1233_RS26110, BN1233_RS01905, BN1233_RS20045, BN1233_RS09275, BN1233_RS20065, BN1233_RS04805, BN1233_RS09370, BN1233_RS20040, BN1233_RS13055, BN1233_RS20055, BN1233_RS09645, BN1233_RS16130, BN1233_RS41200, BN1233_RS23965, BN1233_RS20110, BN1233_RS19980, BN1233_RS11695, BN1233_RS05960, BN1233_RS19085, BN1233_RS09660, BN1233_RS05085, BN1233_RS19975, BN1233_RS01920, BN1233_RS19750, BN1233_RS20095, BN1233_RS20025, BN1233_RS20140, BN1233_RS11690, BN1233_RS20285, BN1233_RS11705, BN1233_RS04810, BN1233_RS35320, BN1233_RS20020, BN1233_RS20085, BN1233_RS19755, BN1233_RS20010, BN1233_RS09765, BN1233_RS11670, BN1233_RS05135, BN1233_RS06670, BN1233_RS20125, BN1233_RS19970, BN1233_RS01160, BN1233_RS01915, BN1233_RS24985, BN1233_RS20120